One subsystem of Gut microbiome atlas model msp_1727, a genome-scale metabolic model of unclassified Alistipes (metagenomic species pangenome msp_1727): 11 reactions.
The model file names no subsystems; reactions are grouped by the subsystem or pathway that their identifiers have in BiGG, VMH, KEGG or MetaCyc, so a group may be only a fragment of its pathway.

1. L-Tyrosine:2-oxoglutarate aminotransferase, EC 2.6.1.1, 2.6.1.1, 2.6.1.9, 2.6.1.5, 2.6.1.57, 2.6.1.9
   2-Oxoglutarate + L-Tyrosine <=> L-Glutamate + p-hydroxyphenylpyruvate  (cytosol)

2. 2-octaprenyl-6-hydroxyphenol methylase, EC 2.1.1.64
   S-Adenosyl-L-methionine + 2-Octaprenyl-6-hydroxyphenol => S-Adenosyl-homocysteine + H+ + 2-Octaprenyl-6-methoxyphenol  (cytosol)

3. 3-demethylubiquinone-9 3-o-methyltransferase, EC 2.1.1.64
   S-Adenosyl-L-methionine + 2-Octaprenyl-3-methyl-5-hydroxy-6-methoxy-1,4-benzoquinone <=> S-Adenosyl-homocysteine + Ubiquinone-8  (cytosol)

4. S-adenosyl-L-methionine:3-polyprenylcatechol 1-O-methyltransferase, EC 2.1.1.-
   S-Adenosyl-L-methionine + 3-Polyprenylcatechol <=> S-Adenosyl-homocysteine + 2-Polyprenyl-6-methoxyphenol  (cytosol)

5. rxn03397, EC 2.1.1.-
   S-Adenosyl-L-methionine + 2-Octaprenyl-6-methoxy-1,4-benzoquinone => S-Adenosyl-homocysteine + H+ + 2-Octaprenyl-3-methyl-6-methoxy-1,4-benzoquinone  (cytosol)

6. Hydroxybenzoate octaprenyltransferase, EC 2.5.1.-
   4-Hydroxybenzoate + Farnesylfarnesylgeraniol => PPi + 3-Octaprenyl-4-hydroxybenzoate  (cytosol)

7. Octaprenyl-hydroxybenzoate decarboxylase, EC 4.1.1.-
   H+ + 3-Octaprenyl-4-hydroxybenzoate => CO2 + 2-Octaprenylphenol  (cytosol)

8. rxn04674, EC 2.1.1.-
   S-Adenosyl-L-methionine + Demethylphylloquinone => S-Adenosyl-homocysteine + H+ + Vitamin K1  (cytosol)

9. s-adenosylmethione:2-demethylmenaquinol methyltransferase, EC 2.1.1.-
   S-Adenosyl-L-methionine + H+ + 2dmmq7 => S-Adenosyl-homocysteine + mql7  (cytosol)

10. rxn11642, EC 4.1.1.-
   CO2 + 2-Polyprenylphenol <=> H+ + 4-Hydroxy-3-polyprenylbenzoate  (cytosol)

11. 2-succinyl-6-hydroxy-2,4-cyclohexadiene-1-carboxylate synthase, EC 4.2.99.20
   2-Succinyl-5-enolpyruvyl-6-hydroxy-3-cyclohexene-1-carboxylate => Pyruvate + SHCHC  (cytosol)

Subsystem: Ubiquinone and other terpenoid-quinone biosynthesis